NAD biosynthesis I (from aspartate)

Organism: Triticum dicoccoides
Source: Plant Reactome R-TDI-1119384

Inferred computationally, by protein orthology, from the curated rice pathway; names of forms and residue numbers follow that pathway's proteins.

Parent pathway: Cofactor biosyntheses

Steps, following the curated links (steps without a link are placed after those that make their inputs):

1. O2+L-aspartate->H2O2+iminoaspartate
L-Asp [cytosol] + O2 [cytosol] => iminoaspartate [cytoplasm] + H2O2 [cytosol]
Enzyme or catalyst: Homologues of L-aspartate oxidase 1 (LOC_OS02G04170.1) [cytosol], oxidoreductase activity, acting on the CH-NH2 group of donors, oxygen as acceptor (EC 1.4.3)
Where:
  L-Asp = L-aspartate(1-)
  iminoaspartate = iminoaspartic acid
  Homologues of L-aspartate oxidase 1 (LOC_OS02G04170.1) = any of LOC119315038, LOC119322899
Leads to: step 2

2. iminoaspartate+dihydroxy-acetone-phosphate->quinolinate+H2O+phosphate
iminoaspartate [cytoplasm] + DHAP [cytosol] => 2 H2O [cytosol] + Pi [cytosol] + QUIN [cytosol]
Enzyme or catalyst: Homologues of Fe-S metabolism associated domain containing protein (LOC_OS12G19304.1) [cytosol], quinolinate synthetase A activity
Where:
  DHAP = glycerone phosphate(2-)
  QUIN = quinolinate(2-)
  Homologues of Fe-S metabolism associated domain containing protein (LOC_OS12G19304.1) = any of TRIDC5AG017540, TRIDC5BG019220
Leads to: step 3

3. Nicotinate-nucleotide pyrophosphorylase (carboxylating)
PRPP + QUIN => CO2 + PPi + NAMN
Takes place in: cytosol
Enzyme or catalyst: Homologues of nicotinate-nucleotide pyrophosphorylase (LOC_OS09G38060.1), nicotinate-nucleotide diphosphorylase (carboxylating) activity (EC 2.4.2.19)
Where:
  PRPP = 5-O-phosphonato-alpha-D-ribofuranosyl diphosphate(5-)
  NAMN = nicotinate D-ribonucleotide(2-)
  Homologues of nicotinate-nucleotide pyrophosphorylase (LOC_OS09G38060.1) = any of TRIDC5BG056190, TRIDC5AG051860

4. NAD(+) synthetase (glutamine-hydrolysing)
ATP + H2O + L-Gln + NAAD => AMP + L-Glu + NAD+ + PPi
Takes place in: cytosol
Enzyme or catalyst: Homologues of glutamine-dependent NAD (LOC_OS07G07260.1), NAD+ synthase (glutamine-hydrolyzing) activity (EC 6.3.5.1)
Where:
  L-Gln = L-glutamine zwitterion
  NAAD = deamido-NAD(2-)
  L-Glu = L-glutamate(1-)
  Homologues of glutamine-dependent NAD (LOC_OS07G07260.1) = any of LOC119266987, LOC119274786

Members (8): LOC119266987, LOC119274786, LOC119315038, LOC119322899, TRIDC5AG017540, TRIDC5AG051860, TRIDC5BG019220, TRIDC5BG056190